Organism: Methanocaldococcus jannaschii DSM 2661, genome GCF_000091665.1 (Euryarchaeota); 2 of 15 orthologous groups of one pathway present.

- AccB, Biotin carboxyl carrier protein (COG0511): MJ_RS06585 (WP_010870743.1, 567 aa)
- PaaJ, Acetyl-CoA acetyltransferase (COG0183; EC 2.3.1.9): MJ_RS08270 (WP_010871073.1, 392 aa)
  2 acetyl-CoA = acetoacetyl-CoA + CoA
Not found in this genome: AccA (COG0825), AccC (COG0439), AccD (COG0777), FabD (COG0331), FabH (COG0332), FabG (COG1028), FabA (COG0764), FabI (COG0623), FabB (COG0304), FadB (COG1250), CaiD (COG1024), CaiA (COG1960), AcpP (COG0236)

Pathway or system: Fatty acids biosynthesis.
